EMBL GEMs Rhizobium larrymoorei ATCC 51759: Glycerolipid metabolism
Organism: Rhizobium larrymoorei ATCC 51759
3 reactions and 6 genes.
The model file names no subsystems; reactions are grouped by the subsystem or pathway that their identifiers have in BiGG, VMH, KEGG or MetaCyc, so a group may be only a fragment of its pathway.

1. Alcohol dehydrogenase  glycerol  NADP, EC 1.1.1.72
   D-Glyceraldehyde + H+ + NADPH -> Glycerol + NADP+  (cytosol)
   Genes: WP_027675900.1 or WP_027675930.1

2. Dihydroxyacetone kinase, EC 2.7.1.29
   ATP + Dihydroxyacetone -> ADP + Dihydroxyacetone phosphate + H+  (cytosol)
   Genes: WP_027676938.1 or WP_084631686.1

3. D-Glyceraldehyde dehydrogenase, EC 1.2.1.3
   D-Glyceraldehyde + H2O + NAD+ -> (R)-Glycerate + 2 H+ + NADH  (cytosol)
   Genes: WP_027674255.1 or WP_051441385.1

Genes: WP_027675900.1, WP_027675930.1, WP_027676938.1, WP_084631686.1, WP_027674255.1, WP_051441385.1